Prephenate biosynthesis in Xenorhabdus khoisanae

Class: Metabolic intermediate biosynthesis. Proteins placed by automatic annotation (unreviewed entries).

Sub-pathway: prephenate from chorismate
Step 1 of 1: chorismate mutase (EC 5.4.99.5); prephenate dehydrogenase (EC 1.3.1.12). Genes: tyrA (AB204_01625, A0A0J5FY23)
  chorismate = prephenate [RHEA:13897]
  prephenate + NAD(+) = 3-(4-hydroxyphenyl)pyruvate + CO2 + NADH [RHEA:13869]
Step 1 of 1: chorismate mutase (EC 5.4.99.5); prephenate dehydratase (EC 4.2.1.51). Genes: pheA (AB204_01630, A0A0J5FXD0)
  chorismate = prephenate [RHEA:13897]
  prephenate + H(+) = 3-phenylpyruvate + CO2 + H2O [RHEA:21648]
